A KEGG organism pathway
Organism: Mageeibacillus indolicus (Prokaryotes > Bacteria > Clostridia > Mageeibacillus)
The steps and any description are KEGG's general ones. This genome's genes are matched to them by orthology.

Genes
  ispH (HMPREF0868_1042): 4-hydroxy-3-methylbut-2-enyl diphosphate reductase [K02945]
  rpsB (HMPREF0868_0945): ribosomal protein S2 [K02967]
  rpsC (HMPREF0868_1534): ribosomal protein S3 [K02982]
  rpsD (HMPREF0868_0873): ribosomal protein S4 [K02986]
  rpsE (HMPREF0868_1523): ribosomal protein S5 [K02988]
  rpsF (HMPREF0868_1386): ribosomal protein S6 [K02990]
  rpsG (HMPREF0868_1247): ribosomal protein S7 [K02992]
  rpsH (HMPREF0868_1526): ribosomal protein S8 [K02994]
  rpsI (HMPREF0868_1006): ribosomal protein S9 [K02996]
  rpsJ (HMPREF0868_1541): ribosomal protein S10 [K02946]
  rpsK (HMPREF0868_1513): 30S ribosomal protein S11 [K02948]
  rpsL (HMPREF0868_1248): ribosomal protein S12 [K02950]
  rpsM (HMPREF0868_1514): 30S ribosomal protein S13 [K02952]
  rpsN (HMPREF0868_1527): ribosomal protein S14p/S29e [K02954]
  rpsO (HMPREF0868_0874): ribosomal protein S15 [K02956]
  rpsP (HMPREF0868_1175): ribosomal protein S16 [K02959]
  rpsQ (HMPREF0868_1531): 30S ribosomal protein S17 [K02961]
  rpsR (HMPREF0868_1384): ribosomal protein S18 [K02963]
  rpsS (HMPREF0868_1536): ribosomal protein S19 [K02965]
  rpsT (HMPREF0868_1321): ribosomal protein S20 [K02968]
  rpsU (HMPREF0868_1339): ribosomal protein S21 [K02970]
  rplA (HMPREF0868_1274): ribosomal protein L1 [K02863]
  rplB (HMPREF0868_1537): ribosomal protein L2 [K02886]
  rplC (HMPREF0868_1540): 50S ribosomal protein L3 [K02906]
  rplD (HMPREF0868_1539): 50S ribosomal protein L4 [K02926]
  rplE (HMPREF0868_1528): ribosomal protein L5 [K02931]
  rplF (HMPREF0868_1525): ribosomal protein L6 [K02933]
  rplL (HMPREF0868_1272): ribosomal protein L7/L12 [K02935]
  rplI (HMPREF0868_0905): ribosomal protein L9 [K02939]
  rplJ (HMPREF0868_1273): ribosomal protein L10 [K02864]
  rplK (HMPREF0868_1275): ribosomal protein L11 [K02867]
  rplM (HMPREF0868_1007): ribosomal protein L13 [K02871]
  rplN (HMPREF0868_1530): ribosomal protein L14 [K02874]
  rplO (HMPREF0868_1521): ribosomal protein L15 [K02876]
  rplP (HMPREF0868_1533): ribosomal protein L16 [K02878]
  rplQ (HMPREF0868_1511): ribosomal protein L17 [K02879]
  rplR (HMPREF0868_1524): ribosomal protein L18 [K02881]
  rplS (HMPREF0868_1171): ribosomal protein L19 [K02884]
  rplT (HMPREF0868_1313): ribosomal protein L20 [K02887]
  rplU (HMPREF0868_0688): ribosomal protein L21 [K02888]
  rplV (HMPREF0868_1535): ribosomal protein L22 [K02890]
  rplW (HMPREF0868_1538): ribosomal protein L23 [K02892]
  rplX (HMPREF0868_1529): ribosomal protein L24 [K02895]
  rpmA (HMPREF0868_0690): ribosomal protein L27 [K02899]
  rpmC (HMPREF0868_1532): ribosomal protein L29 [K02904]
  rpmD (HMPREF0868_1522): ribosomal protein L30 [K02907]
  rpmE (HMPREF0868_1399): ribosomal protein L31 [K02909]
  rpmF (HMPREF0868_0453): ribosomal protein L32 [K02911]
  rpmH (HMPREF0868_1297): ribosomal protein L34 [K02914]
  rpmI (HMPREF0868_1314): ribosomal protein L35 [K02916]
  rpmJ (HMPREF0868_1515): ribosomal protein L36 [K02919]
  rrs_2 (HMPREF0868_1286): 16S ribosomal RNA [K01977]
  rrs_1 (HMPREF0868_1476): 16S ribosomal RNA [K01977]
  rrl_2 (HMPREF0868_1284): 23S ribosomal RNA [K01980]
  rrl_1 (HMPREF0868_1474): 23S ribosomal RNA [K01980]
  rrf_2 (HMPREF0868_1283): 5S ribosomal RNA [K01985]
  rrf_1 (HMPREF0868_1473): 5S ribosomal RNA [K01985]

The pathway described above: Ribosome - Mageeibacillus indolicus
KEGG pathway clo03010
Class: Genetic Information Processing > Translation
